# Other glycan degradation - Anastrepha obliqua (West Indian fruit fly)
KEGG pathway aoq00511
Organism: Anastrepha obliqua (West Indian fruit fly) (Eukaryotes > Animals > Insects > Diptera)
The steps and any description are KEGG's general ones. This genome's genes are matched to them by orthology.
Only part of this genome's gene assignments is listed here.
Class: Metabolism > Glycan biosynthesis and metabolism

## Genes
  alpha-Man-IIb (129247585): alpha-mannosidase [K01191; EC 3.2.1.24]
  129235716: lysosomal acid glucosylceramidase-like [K01201; EC 3.2.1.45]
  129247494: lysosomal acid glucosylceramidase-like [K01201; EC 3.2.1.45]
  Fuca (129240735): alpha-L-fucosidase [K01206; EC 3.2.1.51]
  ENGase (129245403): mannosyl-glycoprotein endo-beta-N-acetylglucosaminidase [K01227; EC 3.2.1.96]
  129243804: N4-(beta-N-acetylglucosaminyl)-L-asparaginase [K01444; EC 3.5.1.26]
  129248203: beta-galactosidase [K12309; EC 3.2.1.23]
  129248584: beta-galactosidase [K12309; EC 3.2.1.23]
  LManII (129247054): lysosomal alpha-mannosidase isoform X1 [K12311; EC 3.2.1.24]
  Hexo1 (129241177): chitooligosaccharidolytic beta-N-acetylglucosaminidase [K12373; EC 3.2.1.52]
  129242720: chitooligosaccharidolytic beta-N-acetylglucosaminidase-like [K12373; EC 3.2.1.52]
  129242853: chitooligosaccharidolytic beta-N-acetylglucosaminidase-like [K12373; EC 3.2.1.52]
  129245688: hexosaminidase [K14459; EC 3.2.1.52]
  129247173: non-lysosomal glucosylceramidase [K17108; EC 3.2.1.45]
  129243625: beta-hexosaminidase Fdl [K20730; EC 3.2.1.52]
